Lipopolysaccharide biosynthesis in Shewanella hanedai
Subsystem of Shewanella_hanedai_NWS_MAG_00004_testmultiplegenomes (TheMEMOLab/SalmonMicrobialGenomeAtlas_SMGA), a genome-scale metabolic model of Shewanella hanedai. It holds 18 reactions and 12 genes.
The model file names no subsystems; reactions are grouped by the subsystem or pathway that their identifiers have in BiGG, VMH, KEGG or MetaCyc, so a group may be only a fragment of its pathway.

1. phosphoenolpyruvate D arabinose 5 phosphate C 1 carboxyvinyltransferase phosphate hydrolysing 2 carboxy 2 oxoethyl forming (R_rxn02331), EC 2.5.1.55, 4.1.2.16
   H2O + Phosphoenolpyruvate + D-Arabinose 5-phosphate → Phosphate + 3-Deoxy-D-manno-octulosonate 8-phosphate  (cytosol)
   Genes: Shewanella_hanedai_NWS_MAG_00004__testmultiplegenomes.RAST.CDS.1250

2. 3 Deoxy D manno octulosonate 8 phosphate 8 phosphohydrolase (R_rxn02404), EC 3.1.3.45
   H2O + 3-Deoxy-D-manno-octulosonate 8-phosphate → Phosphate + 3-Deoxy-D-manno-2-octulosonate  (cytosol)
   Genes: Shewanella_hanedai_NWS_MAG_00004__testmultiplegenomes.RAST.CDS.2412

3. CTP 3 deoxy D manno octulosonate cytidylyltransferase (R_rxn02405), EC 2.7.7.38
   CTP + 3-Deoxy-D-manno-2-octulosonate → H+ + Diphosphate + CMP-3-deoxy-D-manno-octulosonate  (cytosol)
   Genes: Shewanella_hanedai_NWS_MAG_00004__testmultiplegenomes.RAST.CDS.2640

4. CMP 3 deoxy D manno oct 2 ulosonate lipid IVA 3 deoxy D manno oct 2 ulosonate transferase (R_rxn03182), EC 2.4.99.12
   CMP-3-deoxy-D-manno-octulosonate + 2,3,2'3'-Tetrakis(beta-hydroxymyristoyl)-D-glucosaminyl-1,6-beta-D-glucosamine 1,4'-bisphosphate → H+ + CMP + KDO-lipid IV(A)  (cytosol)
   Genes: unknown gene

5. CMP 3 deoxy D manno oct 2 ulosonate KDO lipid IVA 3 deoxy D manno oct 2 ulosonate transferase (R_rxn03439), EC 2.4.99.13
   CMP-3-deoxy-D-manno-octulosonate + KDO-lipid IV(A) → H+ + CMP + KDO(2)-lipid IV(A)  (cytosol)
   Genes: unknown gene

6. R05146 (R_rxn06865), EC 2.3.1.-, 2.3.1.241
   KDO(2)-lipid IV(A) + Dodecanoyl-ACP (n-C12:0ACP) → ACP + KDO(2)-lipid IV(A) with laurate  (cytosol)
   Genes: unknown gene

7. R05075 (R_rxn06848), EC 2.3.1.-
   Myristoyl-ACP (n-C14:0ACP) + KDO(2)-lipid IV(A) with laurate → ACP + KDO(2)-lipid (A)  (cytosol)
   Genes: unknown gene

8. D glycero beta D manno heptose 7 phosphate aldose ketose isomerase (R_rxn03917), EC 5.3.1.28
   Sedoheptulose 7-phosphate → D-Glycero-D-manno-heptose 7-phosphate  (cytosol)
   Genes: unknown gene

9. ATP D glycero beta D manno heptose 7 phosphate 1 phosphotransferase (R_rxn03918), EC 2.7.1.167
   ATP + D-Glycero-D-manno-heptose 7-phosphate → H+ + ADP + D-Glycero-D-manno-heptose 1,7-bisphosphate  (cytosol)
   Genes: unknown gene

10. D glycero beta D manno heptose 1 7 bisphosphate 7 phosphohydrolase (R_rxn03919), EC 3.1.3.82
   H2O + D-Glycero-D-manno-heptose 1,7-bisphosphate → Phosphate + D-Glycero-D-manno-heptose 1-phosphate  (cytosol)
   Genes: unknown gene

11. ATP D glycero beta D manno heptose 1 phosphate adenylyltransferase (R_rxn03916), EC 2.7.7.70
   ATP + D-Glycero-D-manno-heptose 1-phosphate → Diphosphate + ADP-D-glycero-D-manno-heptose  (cytosol)
   Genes: unknown gene

12. ADP D glycero D manno heptose 6 epimerase (R_rxn03511), EC 5.1.3.20
   ADP-D-glycero-D-manno-heptose → ADP-L-glycero-D-manno-heptose  (cytosol)
   Genes: unknown gene

13. 3 Hydroxytetradecanoly acyl carrier protein UDP N acetyl glucosamine 3 O 3 hydroxytetradecanoyltransferase (R_rxn06729), EC 2.3.1.129
   H+ + UDP-N-acetyl-D-glucosamine + (R)-3-Hydroxytetradecanoyl-[acyl-carrier protein] → UDP-3-O-(3-hydroxytetradecanoyl)-N-acetylglucosamine + ACP  (cytosol)
   Genes: Shewanella_hanedai_NWS_MAG_00004__testmultiplegenomes.RAST.CDS.1808 or (Shewanella_hanedai_NWS_MAG_00004__testmultiplegenomes.RAST.CDS.1834 or Shewanella_hanedai_NWS_MAG_00004__testmultiplegenomes.RAST.CDS.532 or Shewanella_hanedai_NWS_MAG_00004__testmultiplegenomes.RAST.CDS.533)

14. UDP 3 O 3R 3 hydroxymyristoyl N acetylglucosamine amidohydrolase (R_rxn03146), EC 3.5.1.108
   H2O + UDP-3-O-(3-hydroxytetradecanoyl)-N-acetylglucosamine ⇌ Acetate + UDP-3-O-(3-hydroxytetradecanoyl)-D-glucosamine  (cytosol)
   Genes: Shewanella_hanedai_NWS_MAG_00004__testmultiplegenomes.RAST.CDS.1470

15. 3R 3 hydroxymyristoyl acyl carrier protein UDP 3 O 3R 3 hydroxymyristoyl alpha D glucosamine N acetyltransferase (R_rxn06723), EC 2.3.1.191
   UDP-3-O-(3-hydroxytetradecanoyl)-D-glucosamine + (R)-3-Hydroxytetradecanoyl-[acyl-carrier protein] → UDP-2,3-bis(3-hydroxytetradecanoyl)glucosamine + ACP  (cytosol)
   Genes: Shewanella_hanedai_NWS_MAG_00004__testmultiplegenomes.RAST.CDS.1806

16. UDP 2 3 bis3R 3 hydroxymyristoyl alpha D glucosamine 2 3 bis3R 3 hydroxymyristoyl beta D glucosaminyl 1 phosphate phosphohydrolase (R_rxn03130), EC 3.6.1.54
   H2O + UDP-2,3-bis(3-hydroxytetradecanoyl)glucosamine → 2 H+ + UMP + 2,3-Bis(3-hydroxytetradecanoyl)-beta-D-glucosaminyl 1-phosphate  (cytosol)
   Genes: Shewanella_hanedai_NWS_MAG_00004__testmultiplegenomes.RAST.CDS.2677

17. UDP 2 3 bis3 hydroxytetradecanoylglucosamine 2 3 bis 3 hydroxytetradecanoyl alpha D glucosaminyl 1 phosphate 2 3 bis3 hydroxytetradecanoyl glucosaminyltransferase (R_rxn03159), EC 2.4.1.182
   UDP-2,3-bis(3-hydroxytetradecanoyl)glucosamine + 2,3-Bis(3-hydroxytetradecanoyl)-beta-D-glucosaminyl 1-phosphate ⇌ UDP + Lipid A Disaccharide  (cytosol)
   Genes: Shewanella_hanedai_NWS_MAG_00004__testmultiplegenomes.RAST.CDS.1809

18. ATP 2 3 2 3 tetrakis3 hydroxytetradecanoyl D glucosaminyl beta D 1 6 glucosaminyl alpha phosphate 4 O phosphotransferase (R_rxn03181), EC 2.7.1.130
   ATP + Lipid A Disaccharide → H+ + ADP + 2,3,2'3'-Tetrakis(beta-hydroxymyristoyl)-D-glucosaminyl-1,6-beta-D-glucosamine 1,4'-bisphosphate  (cytosol)
   Genes: Shewanella_hanedai_NWS_MAG_00004__testmultiplegenomes.RAST.CDS.458

Genes: Shewanella_hanedai_NWS_MAG_00004__testmultiplegenomes.RAST.CDS.1250, Shewanella_hanedai_NWS_MAG_00004__testmultiplegenomes.RAST.CDS.2412, Shewanella_hanedai_NWS_MAG_00004__testmultiplegenomes.RAST.CDS.2640, Shewanella_hanedai_NWS_MAG_00004__testmultiplegenomes.RAST.CDS.2677, Shewanella_hanedai_NWS_MAG_00004__testmultiplegenomes.RAST.CDS.1470, Shewanella_hanedai_NWS_MAG_00004__testmultiplegenomes.RAST.CDS.1809, Shewanella_hanedai_NWS_MAG_00004__testmultiplegenomes.RAST.CDS.458, Shewanella_hanedai_NWS_MAG_00004__testmultiplegenomes.RAST.CDS.1806, Shewanella_hanedai_NWS_MAG_00004__testmultiplegenomes.RAST.CDS.1808, Shewanella_hanedai_NWS_MAG_00004__testmultiplegenomes.RAST.CDS.1834, Shewanella_hanedai_NWS_MAG_00004__testmultiplegenomes.RAST.CDS.532, Shewanella_hanedai_NWS_MAG_00004__testmultiplegenomes.RAST.CDS.533